gibberellin biosynthesis I (non C-3, non C-13 hydroxylation)

Organism: Oryza sativa japonica Nipponbare
Source: RiceCyc 3.0 (computationally predicted pathway/genome database)

Reaction steps:
1. GA12 + O2 + α-ketoglutarate => GA15 + CO2 + succinate (EC 1.14.11.-; RXN1F-162)
   enzyme: gibberellin 20-oxidase, encoded by LOC_Os07g01340.1 (LOC_OS07G01340.1), LOC_Os01g09300.1 (LOC_OS01G09300.1)
2. GA15 + α-ketoglutarate + O2 => GA24 + succinate + CO2 + H2O (EC 1.14.11.-; RXN1F-163)
   enzyme: gibberellin 20-oxidase, encoded by LOC_Os07g01340.1 (LOC_OS07G01340.1), LOC_Os01g09300.1 (LOC_OS01G09300.1)
3. GA24 + O2 + α-ketoglutarate => GA9 + 2 CO2 + succinate (EC 1.14.11.-; RXN1F-164)
   enzyme: gibberellin 20-oxidase, encoded by LOC_Os07g01340.1 (LOC_OS07G01340.1), LOC_Os01g09300.1 (LOC_OS01G09300.1)
4. GA9 + α-ketoglutarate + O2 => GA4 + succinate + CO2 (EC 1.14.11.-; RXN1F-165)
   no enzyme is linked to this step in the database
5. GA24 + O2 + α-ketoglutarate => GA25 + CO2 + succinate (EC 1.14.11.-; RXN1F-99)
   enzyme: gibberellin 20-oxidase, encoded by LOC_Os07g01340.1 (LOC_OS07G01340.1), LOC_Os01g09300.1 (LOC_OS01G09300.1)
   follows step 2
6. GA25 + α-ketoglutarate + O2 => GA13 + succinate + CO2 (EC 1.14.11.-; RXN-6541)
   no enzyme is linked to this step in the database
7. GA24 + α-ketoglutarate + O2 => GA36 + succinate + CO2 (EC 1.14.11.-; RXN-6523)
   no enzyme is linked to this step in the database
   follows step 2

Genes (2): LOC_Os07g01340.1, LOC_Os01g09300.1

Identifier: PWY-5070
Synonyms: gibberellin biosynthesis I (late C-3 hydroxylation); gibberellin biosynthesis I (late C-13 hydroxylation)
Pathway class: Diterpenoids; Gibberellins
Part of: superpathway of gibberellin biosynthesis
Linked pathways: GA12 -> GA12 biosynthesis
Expected taxonomic range: Viridiplantae
Evidence: computational
